Organism: Zea mays NC350
Source: MaizeGDB_E2P2_NC350 E2P2 pathway table (computationally predicted pathway/genome database)

Steps:
1. 4-coumarate + coenzyme A + ATP => (E)-4-coumaroyl-CoA + AMP + diphosphate (EC 6.2.1.12)
   enzyme: 4-coumarate--CoA ligase, encoded by Zm00036ab002540, Zm00036ab004620, Zm00036ab041840, Zm00036ab183900, Zm00036ab193660, Zm00036ab239450, Zm00036ab307820, Zm00036ab389090, Zm00036ab399940, Zm00036ab414870
2. shikimate + (E)-4-coumaroyl-CoA => 4-coumaroylshikimate + coenzyme A (EC 2.3.1.133)
   enzyme: shikimate O-hydroxycinnamoyltransferase, encoded by Zm00036ab039830, Zm00036ab080600, Zm00036ab101120, Zm00036ab127430, Zm00036ab127460, Zm00036ab128540, Zm00036ab128550, Zm00036ab191920, Zm00036ab252860, Zm00036ab264060, Zm00036ab276790, Zm00036ab385700
3. 4-coumaroylshikimate + NADPH + dioxygen + H+ => 5-O-caffeoylshikimate + NADP+ + H2O (EC 1.14.13.36)
   no enzyme is linked to this step in the database
4. 5-O-caffeoylshikimate => caffeate
   no enzyme is linked to this step in the database
5. caffeate => a demethylated methyl acceptor + 2-hydroxycaffeate
   no enzyme is linked to this step in the database
6. 2-hydroxycaffeate => esculetin
   no enzyme is linked to this step in the database
7. 4-coumarate => 2,4-dihydroxycinnamate
   no enzyme is linked to this step in the database
8. 2,4-dihydroxycinnamate => umbelliferone
   no enzyme is linked to this step in the database
9. umbelliferone => esculetin
   no enzyme is linked to this step in the database
10. S-adenosyl-L-methionine + esculetin => a demethylated methyl acceptor + scopoletin + S-adenosyl-L-homocysteine
   no enzyme is linked to this step in the database
   follows step 6
11. scopoletin => a demethylated methyl acceptor + scoparone
   no enzyme is linked to this step in the database
12. S-adenosyl-L-methionine + trans-caffeate => H+ + ferulate + S-adenosyl-L-homocysteine (EC 2.1.1.68)
   enzyme: caffeate O-methyltransferase, encoded by Zm00036ab177970
   follows step 4
13. ferulate => 2-hydroxyferulate
   no enzyme is linked to this step in the database
14. 2-hydroxyferulate => scopoletin
   no enzyme is linked to this step in the database
15. scopoletin => ayapin
   no enzyme is linked to this step in the database
   follows step 10
16. esculetin => a demethylated methyl acceptor + isoscopoletin
   no enzyme is linked to this step in the database
   follows step 6
17. umbelliferone => a demethylated methyl acceptor + herniarin
   no enzyme is linked to this step in the database
   follows step 8
18. herniarin => isoscopoletin
   no enzyme is linked to this step in the database
19. isoscopoletin => ayapin
   no enzyme is linked to this step in the database
   follows step 16
20. isoscopoletin => a demethylated methyl acceptor + scoparone
   no enzyme is linked to this step in the database
   follows step 18

Genes (23): Zm00036ab002540, Zm00036ab004620, Zm00036ab041840, Zm00036ab183900, Zm00036ab193660, Zm00036ab239450, Zm00036ab307820, Zm00036ab389090, Zm00036ab399940, Zm00036ab414870, Zm00036ab039830, Zm00036ab080600, Zm00036ab101120, Zm00036ab127430, Zm00036ab127460, Zm00036ab128540, Zm00036ab128550, Zm00036ab191920, Zm00036ab252860, Zm00036ab264060, Zm00036ab276790, Zm00036ab385700, Zm00036ab177970

The pathway described above is: simple coumarins biosynthesis

Identifier: PWY-5868
Synonyms: coumarin biosynthesis
Pathway class: Coumarins Biosynthesis
Evidence in the reference record: experimental

Summary (from the reference record of this pathway):
Coumarins (1,2-benzopyrones) are a large group of naturally occurring secondary metabolites ubiquitously present in higher plants. Over 1000 such compounds have already been described. Coumarins are endowed with diverse biological activities and used in various therapeutic fields such as treatment of multiple sclerosis [PMID 9804693], T cell lymphoma [PMID 14609767], multi drug resistant tumor [PMID 15999537], organ transplant [PMID 15471907] and in the treatment of nicotine addiction [PMID 15735609]. Coumarins are further sub classified in to four major groups namely 1. Simple Coumarins 2. Furano Coumarins 3. Pyranocoumarins 4. Phenyl Coumarins Simple Coumarins These are compounds wide spread in plants. Some of the common example of this category of Coumarins includes coumarin, umbelliferone, herniarin, scopoletin and esculetin.
